(R,R)-butane-2,3-diol biosynthesis in Aspergillus caelatus

Class: Polyol metabolism. Proteins placed by automatic annotation (unreviewed entries).

Sub-pathway: (R,R)-butane-2,3-diol from pyruvate
Step 2 of 3: acetolactate decarboxylase (EC 4.1.1.5). Genes: BDV27DRAFT_150123 (A0A5N6ZNN3)
  (2S)-2-acetolactate + H(+) = (R)-acetoin + CO2 [RHEA:21580]
